Organism: Mimulus guttatus
Source: PlantRegMap
Method: promoter motif matches that lie in conserved elements or pass the FunTFBS conservation filter

Targets with a functional binding site (FunTFBS) (2):
Migut.A00806, Migut.D01132

Targets with a motif in a conserved element (49):
Migut.D01423, Migut.D00776, Migut.I00887, Migut.N01821, Migut.H01181, Migut.L00431, Migut.J00948, Migut.E00323, Migut.F02114, Migut.N00626, Migut.C01140, Migut.H00702, Migut.F00803, Migut.N00015, Migut.F02048, Migut.H02361, Migut.J01626, Migut.E00996, Migut.D01374, Migut.D02224, Migut.F01098, Migut.F00330, Migut.C01379, Migut.D01380, Migut.L02008,
Migut.D00151, Migut.D01398, Migut.J01655, Migut.K00232, Migut.D00775, Migut.J00309, Migut.F00237, Migut.D00168, Migut.N03291, Migut.M01433, Migut.D01393, Migut.A00020, Migut.H01995, Migut.H00367, Migut.B00357, Migut.L00772, Migut.L00380, Migut.F02113, Migut.L01683, Migut.N00666, Migut.E00108, Migut.J00485, Migut.M01910, Migut.N01184

Regulon: Migut.F01593 targets
